Nitrate reduction (assimilation) in Achromobacter arsenitoxydans SY8

Class: Nitrogen metabolism. Proteins placed by automatic annotation (unreviewed entries).

Other members. Genes: KYC_04782 (H0F2G8)
